Pathway: D-Amino acid metabolism - Candidatus Nanopelagicus hibericus
KEGG pathway nhi00470
Organism: Candidatus Nanopelagicus hibericus (Prokaryotes > Bacteria > Actinomycetota > Nanopelagicus)
Projected from a reference pathway through KEGG orthologs, so not all of it need apply to this organism.
Only part of this genome's gene assignments is listed here.
Class: Metabolism > Metabolism of other amino acids

Reactions
- cis-4-Hydroxy-D-proline => 1-Pyrroline-4-hydroxy-2-carboxylate. cis-4-Hydroxy-D-proline + Acceptor <=> 1-Pyrroline-4-hydroxy-2-carboxylate + Reduced acceptor (R11428, EC 1.5.99.-). Catalysed by D-hydroxyproline dehydrogenase subunit alpha: B1s21160_04130.
